Organism: Lacibacter cauensis. Proteins placed by automatic annotation (unreviewed entries).

Sub-pathway: AMP from IMP
Step 1 of 2: adenylosuccinate synthase (EC 6.3.4.4). Genes: purA (IQ13_1830, A0A562SSC7)
  IMP + L-aspartate + GTP = N(6)-(1,2-dicarboxyethyl)-AMP + GDP + phosphate + 2 H(+) [RHEA:15753]
Step 2 of 2: adenylosuccinate lyase (EC 4.3.2.2). Genes: IQ13_3012 (A0A562SG66)
  N(6)-(1,2-dicarboxyethyl)-AMP = fumarate + AMP [RHEA:16853]
  (2S)-2-[5-amino-1-(5-phospho-beta-D-ribosyl)imidazole-4-carboxamido]succinate = 5-amino-1-(5-phospho-beta-D-ribosyl)imidazole-4-carboxamide + fumarate [RHEA:23920]

Pathway: AMP biosynthesis via de novo pathway (purine metabolism) in Lacibacter cauensis.
